MapMan bin: Protein biosynthesis > organelle machinery > mitochondrial ribosome > large ribosomal subunit proteome > component mtRPL10 or psRPL10
Species: Actinidia chinensis
Database: MapMan bin assignment (PLAZA 5.0)
Identifier: 17.7.1.1.10
Parent bin: Protein biosynthesis > organelle machinery > mitochondrial ribosome > large ribosomal subunit proteome

Genes assigned to this bin (2):
- Actinidia03015
- Actinidia38237
